MapMan bin: Multi-process regulation > calcium-dependent signalling > CBL-CIPK calcium sensor and kinase complex
Species: Glycine max
Database: MapMan bin assignment (PLAZA 5.0)
Identifier: 27.7.6
Parent bin: Multi-process regulation > calcium-dependent signalling
Child terms with annotated genes: Multi-process regulation > calcium-dependent signalling > CBL-CIPK calcium sensor and kinase complex > calcium sensor (CBL) (15); Multi-process regulation > calcium-dependent signalling > CBL-CIPK calcium sensor and kinase complex > CBL-dependent protein kinase (CIPK) (51)

Multi-process regulation > calcium-dependent signalling > CBL-CIPK calcium sensor and kinase complex > calcium sensor (CBL) (15):
LOC100306023 LOC100527380 LOC100777818 LOC100779020 LOC100783417 LOC100791045 LOC100800868 LOC100801943 LOC100808191 LOC100808628 LOC100809649 LOC100810494 LOC100811649 LOC100811767 LOC100820101

Multi-process regulation > calcium-dependent signalling > CBL-CIPK calcium sensor and kinase complex > CBL-dependent protein kinase (CIPK) (51):
Glyma.02G235100, Glyma.04G061500, Glyma.10G001700, Glyma.14G040200, Glyma.14G114700, LOC100777218, LOC100777468, LOC100779316, LOC100780478, LOC100780524, LOC100781111, LOC100784173, LOC100784566, LOC100784786, LOC100785444, LOC100786078, LOC100786097, LOC100788245, LOC100788366, LOC100788568, LOC100788746, LOC100790133, LOC100790905, LOC100791002, LOC100794136,
LOC100794566, LOC100797846, LOC100799169, LOC100801065, LOC100801834, LOC100803787, LOC100804244, LOC100805710, LOC100806762, LOC100807567, LOC100807927, LOC100810319, LOC100811380, LOC100811834, LOC100811923, LOC100812424, LOC100813117, LOC100814720, LOC100814847, LOC100815088, LOC100815651, LOC100815660, LOC100816254, LOC100816735, LOC102667541,
LOC547644
